# RNA processing > mRNA silencing > miRNA pathway > miRNA biogenesis > regulatory protein (RCF3) of HYL1-phosphorylation

Organism: Chenopodium quinoa
Source: MapMan bin assignment (MapMan store resource 546)

Genes assigned to this bin (2):
- aur62006073-ra
- aur62035554-ra

Identifier: 16.5.2.1.4
Parent bin: RNA processing > mRNA silencing > miRNA pathway > miRNA biogenesis
